Iron-sulfur cluster biosynthesis in Bipolaris zeicola 26-R-13

Class: Cofactor biosynthesis. Proteins placed by automatic annotation (unreviewed entries).

Other members. Genes: COCCADRAFT_104727 (W6Y4V5)
